Biotin metabolism - Ahrensia marina
KEGG pathway amax00780
Organism: Ahrensia marina (Prokaryotes > Bacteria > Alphaproteobacteria > Ahrensia)
The steps and any description are KEGG's general ones. This genome's genes are matched to them by orthology.
Class: Metabolism > Metabolism of cofactors and vitamins

## Pimeloyl-ACP biosynthesis, BioC-BioH pathway, malonyl-ACP => pimeloyl-ACP (module M00572, partly present)
1) Malonyl-[acyl-carrier protein] => Malonyl-[acp] methyl ester. Reaction R09543. No gene is listed for this step.
2) Malonyl-[acp] methyl ester => 3-Ketoglutaryl-[acp] methyl ester. Malonyl-[acp] methyl ester + Malonyl-[acyl-carrier protein] <=> 3-Ketoglutaryl-[acp] methyl ester + CO2 + Acyl-carrier protein (R10115, EC 2.3.1.179, 2.3.1.41). Catalysed by 3-oxoacyl-[acyl-carrier-protein] synthase I: fabB (ABWH92_01585); 3-oxoacyl-[acyl-carrier-protein] synthase II: fabF (ABWH92_01900), fabF (ABWH92_15900).
3) 3-Ketoglutaryl-[acp] methyl ester => 3-Hydroxyglutaryl-[acp] methyl ester. 3-Ketoglutaryl-[acp] methyl ester + NADPH + H+ <=> 3-Hydroxyglutaryl-[acp] methyl ester + NADP+ (R10116, EC 1.1.1.100). Catalysed by 3-oxoacyl-[acyl-carrier protein] reductase: ABWH92_11340, ABWH92_12880, fabG (ABWH92_15910), ABWH92_17025, ABWH92_17830, ABWH92_17895, ABWH92_18525.
4) 3-Hydroxyglutaryl-[acp] methyl ester => Enoylglutaryl-[acp] methyl ester. 3-Hydroxyglutaryl-[acp] methyl ester <=> Enoylglutaryl-[acp] methyl ester + H2O (R10117, EC 4.2.1.59). Catalysed by 3-hydroxyacyl-[acyl-carrier-protein] dehydratase: fabZ (ABWH92_14200).
5) Enoylglutaryl-[acp] methyl ester => Glutaryl-[acp] methyl ester. Enoylglutaryl-[acp] methyl ester + NADPH + H+ <=> Glutaryl-[acp] methyl ester + NADP+ (R10118, EC 1.3.1.10). Catalysed by enoyl-[acyl-carrier protein] reductase I: fabI (ABWH92_00310), fabI (ABWH92_01580).
6) Glutaryl-[acp] methyl ester => 3-Ketopimeloyl-[acp] methyl ester. Glutaryl-[acp] methyl ester + Malonyl-[acyl-carrier protein] <=> 3-Ketopimeloyl-[acp] methyl ester + CO2 + Acyl-carrier protein (R10119, EC 2.3.1.179, 2.3.1.41). Catalysed by 3-oxoacyl-[acyl-carrier-protein] synthase I: fabB; 3-oxoacyl-[acyl-carrier-protein] synthase II: fabF.
7) 3-Ketopimeloyl-[acp] methyl ester => 3-Hydroxypimeloyl-[acp] methyl ester. 3-Ketopimeloyl-[acp] methyl ester + NADPH + H+ <=> 3-Hydroxypimeloyl-[acp] methyl ester + NADP+ (R10120, EC 1.1.1.100). Catalysed by 3-oxoacyl-[acyl-carrier protein] reductase: ABWH92_11340, ABWH92_12880, fabG, ABWH92_17025, ABWH92_17830, ABWH92_17895, ABWH92_18525.
8) 3-Hydroxypimeloyl-[acp] methyl ester => Enoylpimeloyl-[acp] methyl ester. 3-Hydroxypimeloyl-[acp] methyl ester <=> Enoylpimeloyl-[acp] methyl ester + H2O (R10121, EC 4.2.1.59). Catalysed by 3-hydroxyacyl-[acyl-carrier-protein] dehydratase: fabZ.
9) Enoylpimeloyl-[acp] methyl ester => Pimeloyl-[acyl-carrier protein] methyl ester. Enoylpimeloyl-[acp] methyl ester + NADPH + H+ <=> Pimeloyl-[acyl-carrier protein] methyl ester + NADP+ (R10122, EC 1.3.1.10). Catalysed by enoyl-[acyl-carrier protein] reductase I: fabI.
10) Pimeloyl-[acyl-carrier protein] methyl ester => Pimeloyl-[acyl-carrier protein]. Reaction R09725. No gene is listed for this step.

## Further reactions
* Biotin => Biotinyl-5'-AMP. ATP + Biotin <=> Diphosphate + Biotinyl-5'-AMP (R01074, EC 6.3.4.15). Catalysed by BirA family transcriptional regulator, biotin operon repressor / biotin---[acetyl-CoA-carboxylase] ligase: ABWH92_14295.
* Biotinyl-5'-AMP => Holo-[carboxylase]. Biotinyl-5'-AMP + Apo-[carboxylase] <=> AMP + Holo-[carboxylase] (R05145, EC 6.3.4.15). Catalysed by BirA family transcriptional regulator, biotin operon repressor / biotin---[acetyl-CoA-carboxylase] ligase: ABWH92_14295.
